AMP biosynthesis via de novo pathway in Paenibacillus lemnae

Class: Purine metabolism. Proteins placed by automatic annotation (unreviewed entries).

Sub-pathway: AMP from IMP
Step 1 of 2: adenylosuccinate synthase (EC 6.3.4.4). Genes: purA (HII30_00240, A0A848M0D1)
  IMP + L-aspartate + GTP = N(6)-(1,2-dicarboxyethyl)-AMP + GDP + phosphate + 2 H(+) [RHEA:15753]
Step 2 of 2: adenylosuccinate lyase (EC 4.3.2.2). Genes: purB (HII30_16735, A0A848MDA8)
  N(6)-(1,2-dicarboxyethyl)-AMP = fumarate + AMP [RHEA:16853]
  (2S)-2-[5-amino-1-(5-phospho-beta-D-ribosyl)imidazole-4-carboxamido]succinate = 5-amino-1-(5-phospho-beta-D-ribosyl)imidazole-4-carboxamide + fumarate [RHEA:23920]
